Organism: Oryza brachyantha
Source: MapMan bin assignment (PLAZA 5.0)

Genes assigned to this bin (5):
LOC102705537, LOC102707506, OB01G15840, OB03G37760, OB12G21400

MapMan bin: RNA processing > mRNA sequestration > mRNA-binding regulatory factor (TZF)
Identifier: 16.8.2
Parent bin: RNA processing > mRNA sequestration
